EMBL GEMs Saccharomonospora paurometabolica YIM 90007: Valine, leucine and isoleucine degradation
Organism: Saccharomonospora paurometabolica YIM 90007
4 reactions and 3 genes.
The model file names no subsystems; reactions are grouped by the subsystem or pathway that their identifiers have in BiGG, VMH, KEGG or MetaCyc, so a group may be only a fragment of its pathway.

- H2O + Trans-2-Methylbut-2-enoyl-CoA <-> (S)-3-Hydroxy-2-methylbutyryl-CoA in the cytosol. 2 Methylprop 2 enoyl CoA  2 Methylbut 2 enoyl CoA (EC 4.2.1.17), encoded by WP_007023492.1 or WP_040923757.1.
- NAD+ + (S)-3-Hydroxy-2-methylbutyryl-CoA <-> H+ + NADH + 2-Methyl-3-acetoacetyl-CoA in the cytosol. 3 hydroxyacyl CoA dehydrogenase  2 Methylacetoacetyl CoA (EC 1.1.1.35), no gene assigned.
- CoA + 2-Methyl-3-acetoacetyl-CoA -> Acetyl-CoA + Propanoyl-CoA in the cytosol. 2-Methylacetyl-CoA thiolase (EC 2.3.1.9), encoded by WP_007025350.1.
- (S)-3-Methyl-2-oxopentanoate + CoA + NAD+ -> CO2 + NADH + 2-Methylbutanoyl-CoA in the cytosol. 2-oxoisovalerate dehydrogenase (acylating; 3-methyl-2-oxopentanoate) (EC 1.2.1.25), no gene assigned.

Genes: WP_007023492.1, WP_040923757.1, WP_007025350.1